Pathway: Valine, leucine and isoleucine biosynthesis - Geomonas oryzisoli
KEGG pathway ger00290
Organism: Geomonas oryzisoli (Prokaryotes > Bacteria > Thermodesulfobacteriota > Geomonas)
The steps and any description are KEGG's general ones. This genome's genes are matched to them by orthology.
Only part of this genome's gene assignments is listed here.
Class: Metabolism > Amino acid metabolism

Valine/isoleucine biosynthesis, pyruvate => valine / 2-oxobutanoate => isoleucine (module M00019, complete in this genome)
1) Pyruvate => (S)-2-Acetolactate. (S)-2-Acetolactate + CO2 <=> 2 Pyruvate (R00226, EC 2.2.1.6). Catalysed by acetolactate synthase I/II/III large subunit: ilvB (KP004_07060); acetolactate synthase I/III small subunit: ilvN (KP004_07065).
2) (S)-2-Acetolactate <=> 3-Hydroxy-3-methyl-2-oxobutanoic acid (R05071, EC 1.1.1.86). Catalysed by ketol-acid reductoisomerase: ilvC (KP004_07000).
3) 3-Hydroxy-3-methyl-2-oxobutanoic acid <=> (R)-2,3-Dihydroxy-3-methylbutanoate. (R)-2,3-Dihydroxy-3-methylbutanoate + NADP+ <=> 3-Hydroxy-3-methyl-2-oxobutanoic acid + NADPH + H+ (R04440, EC 1.1.1.86). Catalysed by ketol-acid reductoisomerase: ilvC.
  Alternative to steps 2-3: (S)-2-Acetolactate => (R)-2,3-Dihydroxy-3-methylbutanoate. (R)-2,3-Dihydroxy-3-methylbutanoate + NADP+ <=> (S)-2-Acetolactate + NADPH + H+ (R04439, EC 1.1.1.86). Catalysed by ketol-acid reductoisomerase: ilvC.
4) (R)-2,3-Dihydroxy-3-methylbutanoate => 3-Methyl-2-oxobutanoic acid. (R)-2,3-Dihydroxy-3-methylbutanoate <=> 3-Methyl-2-oxobutanoic acid + H2O (R04441, EC 4.2.1.9). Catalysed by dihydroxy-acid dehydratase: ilvD (KP004_07055).
5) 3-Methyl-2-oxobutanoic acid => L-Valine. L-Valine + 2-Oxoglutarate <=> 3-Methyl-2-oxobutanoic acid + L-Glutamate (R01214, EC 2.6.1.42). Catalysed by branched-chain amino acid aminotransferase: KP004_02130.
6) New starting compound: 2-Oxobutanoate => (S)-2-Aceto-2-hydroxybutanoate. Pyruvate + 2-Oxobutanoate <=> (S)-2-Aceto-2-hydroxybutanoate + CO2 (R08648, EC 2.2.1.6). Catalysed by acetolactate synthase I/II/III large subunit: ilvB; acetolactate synthase I/III small subunit: ilvN.
7) (S)-2-Aceto-2-hydroxybutanoate <=> (R)-3-Hydroxy-3-methyl-2-oxopentanoate (R05069, EC 1.1.1.86). Catalysed by ketol-acid reductoisomerase: ilvC.
8) (R)-3-Hydroxy-3-methyl-2-oxopentanoate <=> (R)-2,3-Dihydroxy-3-methylpentanoate. (R)-2,3-Dihydroxy-3-methylpentanoate + NADP+ <=> (R)-3-Hydroxy-3-methyl-2-oxopentanoate + NADPH + H+ (R05068, EC 1.1.1.86). Catalysed by ketol-acid reductoisomerase: ilvC.
9) (R)-2,3-Dihydroxy-3-methylpentanoate => (S)-3-Methyl-2-oxopentanoic acid. (R)-2,3-Dihydroxy-3-methylpentanoate <=> (S)-3-Methyl-2-oxopentanoic acid + H2O (R05070, EC 4.2.1.9). Catalysed by dihydroxy-acid dehydratase: ilvD.
10) (S)-3-Methyl-2-oxopentanoic acid => L-Isoleucine. L-Isoleucine + 2-Oxoglutarate <=> (S)-3-Methyl-2-oxopentanoic acid + L-Glutamate (R02199, EC 2.6.1.42). Catalysed by branched-chain amino acid aminotransferase: KP004_02130.

Leucine biosynthesis, 2-oxoisovalerate => 2-oxoisocaproate (module M00432, complete in this genome)
1) 3-Methyl-2-oxobutanoic acid + Acetyl-CoA => alpha-Isopropylmalate. alpha-Isopropylmalate + CoA <=> Acetyl-CoA + 3-Methyl-2-oxobutanoic acid + H2O (R01213, EC 2.3.3.13). Catalysed by 2-isopropylmalate synthase: KP004_07080, cimA (KP004_13720).
2) alpha-Isopropylmalate <=> (2R,3S)-3-Isopropylmalate. alpha-Isopropylmalate <=> 2-Isopropylmaleate + H2O (R03968, EC 4.2.1.33). Catalysed by 3-isopropylmalate/(R)-2-methylmalate dehydratase large subunit: KP004_07105; 3-isopropylmalate/(R)-2-methylmalate dehydratase small subunit: KP004_07110. Then: (2R,3S)-3-Isopropylmalate <=> 2-Isopropylmaleate + H2O (R04001, EC 4.2.1.33). Catalysed by 3-isopropylmalate/(R)-2-methylmalate dehydratase large subunit: KP004_07105; 3-isopropylmalate/(R)-2-methylmalate dehydratase small subunit: KP004_07110.
3) (2R,3S)-3-Isopropylmalate => 4-Methyl-2-oxopentanoate. (2R,3S)-3-Isopropylmalate + NAD+ <=> (2S)-2-Isopropyl-3-oxosuccinate + NADH + H+ (R04426, EC 1.1.1.85). Catalysed by 3-isopropylmalate dehydrogenase: leuB (KP004_15745). Then: 4-Methyl-2-oxopentanoate + CO2 <=> (2S)-2-Isopropyl-3-oxosuccinate (R01652). Non-enzymatic.

Isoleucine biosynthesis, pyruvate => 2-oxobutanoate (module M00535, partly present)
1) Pyruvate => (R)-2-Methylmalate. Reaction R07399.
2) (R)-2-Methylmalate => 2-Methylmaleate. (R)-2-Methylmalate <=> 2-Methylmaleate + H2O (R03896, EC 4.2.1.35). Catalysed by 3-isopropylmalate/(R)-2-methylmalate dehydratase large subunit: KP004_07105; 3-isopropylmalate/(R)-2-methylmalate dehydratase small subunit: KP004_07110.
3) 2-Methylmaleate => D-erythro-3-Methylmalate. 2-Methylmaleate + H2O <=> D-erythro-3-Methylmalate (R03898, EC 4.2.1.35). Catalysed by 3-isopropylmalate/(R)-2-methylmalate dehydratase large subunit: KP004_07105; 3-isopropylmalate/(R)-2-methylmalate dehydratase small subunit: KP004_07110.
4) D-erythro-3-Methylmalate => 2-Oxobutanoate. 2-Oxobutanoate + CO2 + NADH + H+ <=> D-erythro-3-Methylmalate + NAD+ (R00994, EC 1.1.1.85). Catalysed by 3-isopropylmalate dehydrogenase: leuB.

Further reactions
  L-Threonine => 2-Oxobutanoate. L-Threonine <=> 2-Oxobutanoate + Ammonia (R00996, EC 4.3.1.19). Catalysed by threonine dehydratase: ilvA (KP004_00335).
  L-Leucine <=> 4-Methyl-2-oxopentanoate. L-Leucine + 2-Oxoglutarate <=> 4-Methyl-2-oxopentanoate + L-Glutamate (R01090, EC 2.6.1.42). Catalysed by branched-chain amino acid aminotransferase: KP004_02130.

Modules complete in this genome
  Valine/isoleucine biosynthesis, pyruvate => valine / 2-oxobutanoate => isoleucine (M00019)
  Isoleucine biosynthesis, threonine => 2-oxobutanoate => isoleucine (M00570)
  Leucine biosynthesis, 2-oxoisovalerate => 2-oxoisocaproate (M00432)
